diacylglycerol and triacylglycerol biosynthesis

Organism: Marchantia polymorpha
Source: MpolymorphaCyc enzyme list, placed on PMN pathways by enzyme name (computationally predicted pathway/genome database)

Identifier: TRIGLSYN-PWY
Synonyms: triglyceride biosynthesis; Kennedy pathway; TAG biosynthesis
Pathway class: Fatty Acid and Lipid Biosynthesis
Linked pathways: a triacyl-sn-glycerol -> triacylglycerol degradation
Evidence in the reference record: experimental
References: PMID 22910056, 16135509, 2542283, 19150427

Summary (from the reference record of this pathway):
Triacylglycerol (TAG) is the major lipid reserve in plants and animals. The assembly of TAG occurs in the endoplasmic reticulum (ER). Four consecutive reactions are catalyzed by ER membrane bound enzymes. The two intermediates, phosphatidate and 1,2-diacylglycerol, are also substrates for the synthesis of membrane lipids glycosylglycerides and phosphoglycerides. Thus, the last step in the pathway, catalyzed by diacylglycerol acyltransferase, is the only dedicated step in triacylglycerol synthesis. The traditional Kennedy pathway does not include the reaction (EC 2.3.1.158, phospholipid:diacylglycerol acyltransferase, PDAT) where phospholipid is utilized as the acyl donor in TAG formation. The role of the PDAT route in TAG biosynthesis was clearly shown in yeast[PMID 10829075]. PDAT activity in plants was demonstrated in a few oil seed plants including caster bean[PMID 10829075]. The caster bean seeds have a high content of ricinoleat in the seed oil. Ricinoleat and other unusual fatty acids are modified from acyl groups linked to phospholipids, and transferred to TAG afterwards. PDAT was proposed playing an important role in the last step. However, the contribution of PDAT to TAG biosynthesis in other plants is not clear. Overexpressing or knockout of the Arabidopsis PDAT had no effect on TAG biosynthesis[PMID 15247387, 15907694]. The constitution of different species of saturated and unsaturated fatty acids at the sn-1, sn-2, and sn-3 positions of the glycerol backbone varies among different plants, and is determined by substrate specificities of the three acyltransferases involved in this pathway. The composition of distinct fatty acids in TAG determines the quality and property of lipids of different plants, and also contributes to cold temperature sensitivity of different plants.

Reaction steps:
1. an acyl-CoA + sn-glycerol 3-phosphate => a 2-lysophosphatidate + coenzyme A (EC 2.3.1.15; RXN-1381)
   enzyme: acyl-CoA:sn-glycerol-3-phosphate 1-O-acyltransferase, encoded by Mapoly0045s0098, Mapoly0074s0011, Mapoly0046s0032, Mapoly0044s0096, Mapoly0156s0003, Mapoly0005s0123, Mapoly0113s0056
2. an acyl-CoA + a 2-lysophosphatidate => a phosphatidate + coenzyme A (EC 2.3.1.51; RXN-1623)
   enzyme: acyl-CoA:1-acyl-sn-glycerol-3-phosphate 2-O-acyltransferase, encoded by Mapoly0022s0149, Mapoly0027s0024, Mapoly0168s0025, Mapoly0037s0009
3. H2O + a phosphatidate => phosphate + a 1,2-diacyl-sn-glycerol (EC 3.1.3.4; PHOSPHATIDATE-PHOSPHATASE-RXN)
   enzyme: phosphatidate phosphatase, encoded by Mapoly0216s0003, Mapoly0056s0139, Mapoly0144s0019, Mapoly0060s0060, Mapoly0023s0042, Mapoly0089s0039, Mapoly0008s0040
   follows step 4
4. CTP + a 1,2-diacyl-sn-glycerol => CDP + a phosphatidate + H+ (EC 2.7.1.174; RXN-12959)
   no enzyme is linked to this step in the database
5. 2 1,2-diacyl-sn-glycerol <=> a triacyl-sn-glycerol + a 2-acylglycerol (EC 2.3.1; RXN-12383)
   no enzyme is linked to this step in the database
   follows step 3
6. a phosphatidylcholine + a 1,2-diacyl-sn-glycerol => a triacyl-sn-glycerol + a 2-lysophosphatidylcholine (EC 2.3.1.158; RXN-1641)
   enzyme: Phospholipid:diacylglycerol acyltransferase, encoded by Mapoly0023s0070, Mapoly0008s0119
   follows step 3
7. a 1,2-diacyl-sn-glycerol + an acyl-CoA => a triacyl-sn-glycerol + coenzyme A (EC 2.3.1.20; DIACYLGLYCEROL-O-ACYLTRANSFERASE-RXN)
   enzyme: acyl-CoA:diacylglycerol acyltransferase, encoded by Mapoly0022s0098, Mapoly0040s0052, Mapoly0238s0002, Mapoly0012s0121, Mapoly0034s0010, Mapoly0011s0073, Mapoly0035s0141
   follows step 3

Genes (27): Mapoly0045s0098, Mapoly0074s0011, Mapoly0046s0032, Mapoly0044s0096, Mapoly0156s0003, Mapoly0005s0123, Mapoly0113s0056, Mapoly0022s0149, Mapoly0027s0024, Mapoly0168s0025, Mapoly0037s0009, Mapoly0216s0003, Mapoly0056s0139, Mapoly0144s0019, Mapoly0060s0060, Mapoly0023s0042, Mapoly0089s0039, Mapoly0008s0040, Mapoly0023s0070, Mapoly0008s0119, Mapoly0022s0098, Mapoly0040s0052, Mapoly0238s0002, Mapoly0012s0121, Mapoly0034s0010, Mapoly0011s0073, Mapoly0035s0141
